Pathway: Furfural degradation - Rhizobium jaguaris
KEGG pathway rjg00365
Organism: Rhizobium jaguaris (Prokaryotes > Bacteria > Alphaproteobacteria > Rhizobium)
Derived from the reference map by orthology, which does not show that the pathway is active here.
Class: Metabolism > Xenobiotics biodegradation and metabolism

Reactions
- Furfural => 2-Furoate. Furfural + H2O + Oxygen <=> 2-Furoate + Hydrogen peroxide (R10212). Catalysed by 5-(hydroxymethyl)furfural/furfural oxidase: CCGE525_35685, CCGE525_35845.
- 5-Hydroxymethyl-2-furaldehyde => 2,5-Furandicarboxylate. 5-Hydroxymethyl-2-furaldehyde + 3 Oxygen + 2 H2O <=> 2,5-Furandicarboxylate + 3 Hydrogen peroxide (R10858, EC 1.1.3.47). Catalysed by 5-(hydroxymethyl)furfural/furfural oxidase: CCGE525_35685, CCGE525_35845.
